Clusters of the STRING functional association network
Organism: Anaplasma marginale str. Florida

Mixed, incl. Modulation of process of another organism, and Extracellular region: AMF_RS06550, AMF_RS06555, AMF_RS07245, AMF_RS08030, AMF_RS09905
Mixed, incl. Coiled coil: AMF_1038, AMF_RS06390, AMF_266, AMF_RS10515, AMF_RS06415
Structural constituent of ribosome: rpsP, rpmF, rpmH, rpsU, rpmB, rplM, rpsT
Mixed, incl. Porin domain superfamily, and Signal: AMF_RS07920, AMF_RS07925, AMF_RS07930, AMF_RS07950, AMF_898, AMF_RS09480
Mixed, incl. K Homology domain, type 2, and Ribosomal protein L2, domain 2: efp, rpmC, rpsC, rpsS, rpsJ
Mixed, incl. mRNA metabolic process, and Response to superoxide: AMF_RS05610, rpsL, fadB, sodB, rnc
Ion channel activity: atpG, atpC, atpD, atpB, atpA, atpH
Transcription, DNA-templated: nusG, rpoB, rpoC, gst, rpoZ, rpoD, rpoH, nusA, rpoA, greA
RNA polymerase: rpoB, rpoC, rpoZ, rpoD, rpoA
Protein export: secG, secB, secE, yidC, tatB, tatC, ffh, secY, yajC, secA, ftsY, secF, secD
Quorum sensing: secG, secB, secE, yidC, secY, yajC, secA
Chromosome segregation, and Ribosome biogenesis: truA, ybeY, parA, parB, rimM, trmD
tRNA aminoacylation: trpS, gltX, pheS, hisS, aspS, alaS, leuS, AMF_RS06835, cysS, proS, argS, ileS, serS, gltX2, pheT, metS, valS, tyrS, AMF_RS10550, glyQ, glyS
tRNA aminoacylation: gltX, pheS, hisS, aspS, alaS, leuS, proS, argS, ileS, gltX2, pheT, metS, valS, tyrS
Aminoacyl-tRNA synthetase, class Ia, anticodon-binding: leuS, proS, argS, ileS, metS
Class II Aminoacyl-tRNA synthetase/Biotinyl protein ligase (BPL) and lipoyl protein ligase (LPL), and Leucyl-tRNA synthetase, Domain 2: pheS, hisS, aspS, alaS, pheT, valS, tyrS
Mixed, incl. UvrB, interaction domain, and Ribosomal large subunit binding: AMF_RS05520, mfd, pyrH, rrf, uppS, cdsA
RNA modification, and OBG-type GTPase: thdF, trmU, miaB, suhB, rluC, nifR3, hflX, ftsJ, miaA, engB, rluD, hflX-2, yqgF, trmH, gidA, rsfS, mrp, mesJ
Ribosome biogenesis, and Septation: suhB, rluC, hflX, ftsJ, miaA, engB, rluD, hflX-2, yqgF, trmH, rsfS
GTP binding domain, and rRNA pseudouridine synthesis: hflX, engB, rluD, trmH, rsfS
tRNA processing: thdF, trmU, nifR3, gidA, mesJ
Mixed, incl. Stress response, and Thioredoxin-like superfamily: AMF_RS05080, grpE, trxA, AMF_RS05490, dsbA, AMF_RS05070, clpP, clpX, lon, htpG, AMF_RS06850, trxB, tdpX1, trxB2, hscA, clpA, dnaK, thiO, groES, groEL, clpB, hslV, hslU, hflK-2, hflC, AMF_RS09030, grxC1, dsbD, ftsH, AMF_RS10325, dnaJ
Stress response, and Protein folding chaperone: grpE, clpP, clpX, lon, htpG, hscA, clpA, dnaK, thiO, groES, groEL, clpB, hslV, hslU, hflK-2, hflC, AMF_RS09030, ftsH, AMF_RS10325, dnaJ
Stress response, and Protein folding chaperone: grpE, htpG, hscA, dnaK, groES, groEL, clpB, hslV, hslU, AMF_RS10325, dnaJ
Protein folding chaperone, and Chaperone binding: grpE, dnaK, groES, groEL, dnaJ
Stomatin/HflK family, and PDZ domain: thiO, hflK-2, hflC, AMF_RS09030, ftsH
Cellular detoxification, and Disulfide bond: trxA, AMF_RS05070, AMF_RS06850, trxB, tdpX1, trxB2, grxC1
Catalytic activity, acting on DNA, and Nucleoid: recA, xseB, xseA, recG, ligA, grxC2, AMF_RS05640, radA, ruvB, ruvA, dnaE, mutL, uvrD, gyrA, nth, uvrC, recR, mutS, ssb, dnaA, dnaX, uvrA, dnaG, topA, AMF_RS07090, AMF_RS07105, thiL, xthA2, dnaQ, gyrB2, recO, fpg, priA, AMF_RS08140, dnaB, rnpA, recB, dnaN, recJ, holA, polA, recF, uvrB, dnaZ, ruvC
Catalytic activity, acting on DNA, and Nucleoid: recA, xseB, xseA, recG, ruvB, ruvA, dnaE, mutL, uvrD, gyrA, nth, uvrC, recR, mutS, ssb, dnaA, dnaX, uvrA, dnaG, topA, AMF_RS07090, AMF_RS07105, xthA2, dnaQ, gyrB2, recO, fpg, priA, AMF_RS08140, dnaB, rnpA, recB, dnaN, recJ, holA, polA, recF, uvrB, dnaZ, ruvC
Catalytic activity, acting on DNA, and DNA repair: recA, xseB, xseA, recG, ruvB, ruvA, mutL, uvrD, gyrA, nth, uvrC, recR, mutS, dnaA, uvrA, topA, AMF_RS07090, AMF_RS07105, xthA2, gyrB2, recO, fpg, AMF_RS08140, rnpA, recB, dnaN, recJ, polA, recF, uvrB, ruvC
Catalytic activity, acting on DNA, and RNA 5-end processing: recA, mutL, uvrD, gyrA, nth, mutS, dnaA, topA, AMF_RS07090, AMF_RS07105, xthA2, gyrB2, fpg, AMF_RS08140, rnpA, dnaN, polA, recF
Mixed, incl. DNA damage sensor activity, and DNA polymerase complex: recA, mutL, uvrD, mutS, topA, AMF_RS07090, AMF_RS07105, AMF_RS08140, dnaN, polA
DNA polymerase complex, and DNA recombination and repair protein RecA-like, ATP-binding domain: recA, topA, AMF_RS08140, dnaN, polA
DNA topoisomerase, type IIA-like domain superfamily, and RNA 5-end processing: gyrA, dnaA, gyrB2, rnpA, recF
DNA repair, and DNA catabolic process: xseB, xseA, recG, ruvB, ruvA, uvrC, recR, uvrA, recO, recB, recJ, uvrB, ruvC
DNA recombination, and ATP-dependent DNA helicase RecG/Transcription-repair-coupling factor: recG, ruvB, ruvA, recR, recO, recJ, ruvC
DNA excision, and DNA catabolic process: xseB, xseA, uvrC, uvrA, uvrB
DNA polymerase activity: dnaE, dnaX, dnaQ, holA, dnaZ
Mixed, incl. BolA protein, and Glutaredoxin: ligA, grxC2, AMF_RS05640, radA, thiL
Signaling, and Histone-like DNA-binding protein: ihfA, AMF_RS10160, kefB, AMF_RS10085, hupB, cspA, ntrY, rnd, ntrX, barA, AMF_RS06815, dhkA, AMF_RS08765, czcR, dksA
